Propanoate metabolism - Numenius arquata (Eurasian curlew)
KEGG pathway narq00640
Organism: Numenius arquata (Eurasian curlew) (Eukaryotes > Animals > Birds > other Neoaves)
Genes are placed on KEGG's reference pathway by orthology. The organism may not use every step.
Only part of this genome's gene assignments is listed here.
Class: Metabolism > Carbohydrate metabolism

Malonate semialdehyde pathway, propanoyl-CoA => acetyl-CoA (module M00013, partly present):
1. Propanoyl-CoA <=> Propenoyl-CoA. Electron-transferring flavoprotein + Propanoyl-CoA <=> Reduced electron-transferring flavoprotein + Propenoyl-CoA (R04432, EC 1.3.8.1). Catalysed by butyryl-CoA dehydrogenase: ACADS (141472362). Alternatively: Propanoyl-CoA + Oxygen <=> Propenoyl-CoA + Hydrogen peroxide (R12356, EC 1.3.3.6). Catalysed by acyl-CoA oxidase: ACOX3 (141464431), ACOX1 (141472895).
2. Propenoyl-CoA <=> 3-Hydroxypropionyl-CoA. 3-Hydroxypropionyl-CoA <=> Propenoyl-CoA + H2O (R03045, EC 4.2.1.17). Catalysed by enoyl-CoA hydratase: ECHS1 (141469275); enoyl-CoA hydratase / 3-hydroxyacyl-CoA dehydrogenase / 3,2-trans-enoyl-CoA isomerase: EHHADH (141468362); enoyl-CoA hydratase / long-chain 3-hydroxyacyl-CoA dehydrogenase: HADHA (141468793).
3. 3-Hydroxypropionyl-CoA => 3-Hydroxypropanoate. 3-Hydroxypropanoate + CoA <=> 3-Hydroxypropionyl-CoA + H2O (R03158, EC 3.1.2.4). Catalysed by 3-hydroxyisobutyryl-CoA hydrolase: HIBCH (141463145).
4. 3-Hydroxypropanoate <=> 3-Oxopropanoate. Reaction R01608.
5. 3-Oxopropanoate => Acetyl-CoA. 3-Oxopropanoate + CoA + NAD+ <=> Acetyl-CoA + CO2 + NADH + H+ (R00705, EC 1.2.1.18, 1.2.1.27). Catalysed by malonate-semialdehyde dehydrogenase (acetylating) / methylmalonate-semialdehyde dehydrogenase: ALDH6A1 (141466227). Alternatively: 3-Oxopropanoate + CoA + NADP+ <=> Acetyl-CoA + CO2 + NADPH + H+ (R00706, EC 1.2.1.18). Catalysed by malonate-semialdehyde dehydrogenase (acetylating) / methylmalonate-semialdehyde dehydrogenase: ALDH6A1.

Propanoyl-CoA metabolism, propanoyl-CoA => succinyl-CoA (module M00741, partly present):
1. Propanoyl-CoA => (S)-Methylmalonyl-CoA. ATP + Propanoyl-CoA + HCO3- <=> ADP + Orthophosphate + (S)-Methylmalonyl-CoA (R01859, EC 6.4.1.3). Catalysed by propionyl-CoA carboxylase alpha subunit: PCCA (141470676); propionyl-CoA carboxylase beta subunit: PCCB (141468224).
2. (S)-Methylmalonyl-CoA <=> (R)-Methylmalonyl-CoA. Reaction R02765.
3. (R)-Methylmalonyl-CoA <=> Succinyl-CoA (R00833, EC 5.4.99.2). Catalysed by methylmalonyl-CoA mutase: MMUT (141468308).

Further reactions:
* Propanoyl-CoA <=> Propionyladenylate. Propionyladenylate + CoA <=> AMP + Propanoyl-CoA (R00926, EC 6.2.1.1, 6.2.1.17). Catalysed by acetyl-CoA synthetase: 141466078, ACSS2 (141471259), ACSS1 (141477057); propionyl-CoA synthetase: ACSS3 (141479340).
* Propionyladenylate <=> Propanoate. ATP + Propanoate <=> Diphosphate + Propionyladenylate (R01354, EC 6.2.1.1, 6.2.1.17). Catalysed by acetyl-CoA synthetase: 141466078, ACSS2, ACSS1; propionyl-CoA synthetase: ACSS3.
* Thiamin diphosphate + 2-Oxobutanoate => 2-(alpha-Hydroxypropyl)thiamine diphosphate. 2-Oxobutanoate + Thiamin diphosphate <=> 2-(alpha-Hydroxypropyl)thiamine diphosphate + CO2 (R10996, EC 1.2.4.4). Catalysed by 2-oxoisovalerate dehydrogenase E1 component subunit beta: BCKDHB (141466404).
* 2-(alpha-Hydroxypropyl)thiamine diphosphate + Enzyme N6-(lipoyl)lysine <=> Enzyme N6-(S-propyldihydrolipoyl)lysine + Thiamin diphosphate (R10997, EC 1.2.4.4). Catalysed by 2-oxoisovalerate dehydrogenase E1 component subunit beta: BCKDHB.
* Enzyme N6-(S-propyldihydrolipoyl)lysine => Enzyme N6-(dihydrolipoyl)lysine + Propanoyl-CoA. Propanoyl-CoA + Enzyme N6-(dihydrolipoyl)lysine <=> CoA + Enzyme N6-(S-propyldihydrolipoyl)lysine (R10998, EC 2.3.1.168). Catalysed by 2-oxoisovalerate dehydrogenase E2 component (dihydrolipoyl transacylase): DBT (141466977).
* Enzyme N6-(dihydrolipoyl)lysine => Enzyme N6-(lipoyl)lysine. Enzyme N6-(dihydrolipoyl)lysine + NAD+ <=> Enzyme N6-(lipoyl)lysine + NADH + H+ (R07618, EC 1.8.1.4). Catalysed by dihydrolipoyl dehydrogenase: DLD (141462646).
* beta-Alanine <=> 3-Oxopropanoate. beta-Alanine + 2-Oxoglutarate <=> 3-Oxopropanoate + L-Glutamate (R00908, EC 2.6.1.19). Catalysed by 4-aminobutyrate aminotransferase / (S)-3-amino-2-methylpropionate transaminase: ABAT (141471614).
* Acetyl-CoA => Malonyl-CoA. ATP + Acetyl-CoA + HCO3- <=> ADP + Orthophosphate + Malonyl-CoA (R00742, EC 6.4.1.2). Catalysed by acetyl-CoA carboxylase / biotin carboxylase 2: ACACB (141472710); acetyl-CoA carboxylase / biotin carboxylase 1: ACACA (141473127).
* Malonyl-CoA => Acetyl-CoA. Malonyl-CoA <=> Acetyl-CoA + CO2 (R00233, EC 4.1.1.9). Catalysed by malonyl-CoA decarboxylase: MLYCD (141471468).
* (S)-Methylmalonyl-CoA => Propanoyl-CoA. (S)-Methylmalonyl-CoA <=> Propanoyl-CoA + CO2 (R00923, EC 4.1.1.-). Catalysed by ethylmalonyl-CoA/methylmalonyl-CoA decarboxylase: ECHDC1 (141478998).
* (S)-Methylmalonate semialdehyde => Propanoyl-CoA. (S)-Methylmalonate semialdehyde + CoA + NAD+ <=> Propanoyl-CoA + CO2 + NADH + H+ (R00935, EC 1.2.1.27). Catalysed by malonate-semialdehyde dehydrogenase (acetylating) / methylmalonate-semialdehyde dehydrogenase: ALDH6A1.
* Succinate <=> Succinyl-CoA. GTP + Succinate + CoA <=> GDP + Orthophosphate + Succinyl-CoA (R00432, EC 6.2.1.4). Catalysed by succinyl-CoA synthetase alpha subunit: SUCLG1 (141465104); succinyl-CoA synthetase beta subunit: SUCLG2 (141467105), SUCLA2 (141473223).
* 2-Hydroxybutanoic acid <=> 2-Oxobutanoate. 2-Hydroxybutanoic acid + NAD+ <=> 2-Oxobutanoate + NADH + H+ (R01000, EC 1.1.1.27). Catalysed by L-lactate dehydrogenase: 141465558.
